# Fatty acid degradation - Ectopseudomonas toyotomiensis
KEGG pathway pty00071
Organism: Ectopseudomonas toyotomiensis (Prokaryotes > Bacteria > other Gammaproteobacteria > Ectopseudomonas)
Derived from the reference map by orthology, which does not show that the pathway is active here.
Class: Metabolism > Lipid metabolism

beta-Oxidation (module M00087, complete in this genome)
1) Palmitoyl-CoA => trans-Hexadec-2-enoyl-CoA. Palmitoyl-CoA + FAD <=> trans-Hexadec-2-enoyl-CoA + FADH2 (R01279, EC 1.3.8.7, 1.3.8.8, 1.3.99.-). Catalysed by acyl-CoA dehydrogenase: JWV26_02660, JWV26_13820, JWV26_20815, JWV26_21425; long-chain-acyl-CoA dehydrogenase: JWV26_01795, JWV26_15485; acyl-CoA dehydrogenase: JWV26_00415.
2) trans-Hexadec-2-enoyl-CoA <=> (S)-3-Hydroxyhexadecanoyl-CoA. (S)-3-Hydroxyhexadecanoyl-CoA <=> trans-Hexadec-2-enoyl-CoA + H2O (R04738, EC 4.2.1.17). Catalysed by 3-hydroxyacyl-CoA dehydrogenase / enoyl-CoA hydratase / 3-hydroxybutyryl-CoA epimerase: JWV26_21055; 3-hydroxyacyl-CoA dehydrogenase / enoyl-CoA hydratase / 3-hydroxybutyryl-CoA epimerase / enoyl-CoA isomerase: fadB (JWV26_18560).
3) (S)-3-Hydroxyhexadecanoyl-CoA <=> 3-Oxopalmitoyl-CoA. (S)-3-Hydroxyhexadecanoyl-CoA + NAD+ <=> 3-Oxopalmitoyl-CoA + NADH + H+ (R04737, EC 1.1.1.35). Catalysed by 3-hydroxyacyl-CoA dehydrogenase / enoyl-CoA hydratase / 3-hydroxybutyryl-CoA epimerase: JWV26_21055; 3-hydroxyacyl-CoA dehydrogenase / enoyl-CoA hydratase / 3-hydroxybutyryl-CoA epimerase / enoyl-CoA isomerase: fadB; 3-hydroxyacyl-CoA dehydrogenase: JWV26_24185.
4) 3-Oxopalmitoyl-CoA <=> Tetradecanoyl-CoA + Acetyl-CoA. Tetradecanoyl-CoA + Acetyl-CoA <=> CoA + 3-Oxopalmitoyl-CoA (R03991, EC 2.3.1.16). Catalysed by acetyl-CoA acyltransferase: JWV26_03190, fadA (JWV26_18565).
5) Tetradecanoyl-CoA => trans-Tetradec-2-enoyl-CoA. Tetradecanoyl-CoA + FAD <=> trans-Tetradec-2-enoyl-CoA + FADH2 (R03990, EC 1.3.8.7, 1.3.8.8, 1.3.99.-). Catalysed by acyl-CoA dehydrogenase: JWV26_02660, JWV26_13820, JWV26_20815, JWV26_21425; long-chain-acyl-CoA dehydrogenase: JWV26_01795, JWV26_15485; acyl-CoA dehydrogenase: JWV26_00415.
6) trans-Tetradec-2-enoyl-CoA <=> (S)-3-Hydroxytetradecanoyl-CoA. (S)-3-Hydroxytetradecanoyl-CoA <=> trans-Tetradec-2-enoyl-CoA + H2O (R04740, EC 4.2.1.17). Catalysed by 3-hydroxyacyl-CoA dehydrogenase / enoyl-CoA hydratase / 3-hydroxybutyryl-CoA epimerase: JWV26_21055; 3-hydroxyacyl-CoA dehydrogenase / enoyl-CoA hydratase / 3-hydroxybutyryl-CoA epimerase / enoyl-CoA isomerase: fadB.
7) (S)-3-Hydroxytetradecanoyl-CoA <=> 3-Oxotetradecanoyl-CoA. (S)-3-Hydroxytetradecanoyl-CoA + NAD+ <=> 3-Oxotetradecanoyl-CoA + NADH (R04739, EC 1.1.1.35). Catalysed by 3-hydroxyacyl-CoA dehydrogenase / enoyl-CoA hydratase / 3-hydroxybutyryl-CoA epimerase: JWV26_21055; 3-hydroxyacyl-CoA dehydrogenase / enoyl-CoA hydratase / 3-hydroxybutyryl-CoA epimerase / enoyl-CoA isomerase: fadB; 3-hydroxyacyl-CoA dehydrogenase: JWV26_24185.
8) 3-Oxotetradecanoyl-CoA <=> Lauroyl-CoA + Acetyl-CoA. Lauroyl-CoA + Acetyl-CoA <=> CoA + 3-Oxotetradecanoyl-CoA (R03858, EC 2.3.1.16). Catalysed by acetyl-CoA acyltransferase: JWV26_03190, fadA.
9) Lauroyl-CoA => 2-trans-Dodecenoyl-CoA. Lauroyl-CoA + FAD <=> 2-trans-Dodecenoyl-CoA + FADH2 (R03857, EC 1.3.8.7, 1.3.8.8, 1.3.99.-). Catalysed by acyl-CoA dehydrogenase: JWV26_02660, JWV26_13820, JWV26_20815, JWV26_21425; long-chain-acyl-CoA dehydrogenase: JWV26_01795, JWV26_15485; acyl-CoA dehydrogenase: JWV26_00415.
10) 2-trans-Dodecenoyl-CoA <=> (S)-3-Hydroxydodecanoyl-CoA. (S)-3-Hydroxydodecanoyl-CoA <=> 2-trans-Dodecenoyl-CoA + H2O (R04170, EC 4.2.1.17). Catalysed by 3-hydroxyacyl-CoA dehydrogenase / enoyl-CoA hydratase / 3-hydroxybutyryl-CoA epimerase: JWV26_21055; 3-hydroxyacyl-CoA dehydrogenase / enoyl-CoA hydratase / 3-hydroxybutyryl-CoA epimerase / enoyl-CoA isomerase: fadB.
11) (S)-3-Hydroxydodecanoyl-CoA <=> 3-Oxododecanoyl-CoA. (S)-3-Hydroxydodecanoyl-CoA + NAD+ <=> 3-Oxododecanoyl-CoA + NADH + H+ (R04741, EC 1.1.1.35). Catalysed by 3-hydroxyacyl-CoA dehydrogenase / enoyl-CoA hydratase / 3-hydroxybutyryl-CoA epimerase: JWV26_21055; 3-hydroxyacyl-CoA dehydrogenase / enoyl-CoA hydratase / 3-hydroxybutyryl-CoA epimerase / enoyl-CoA isomerase: fadB; 3-hydroxyacyl-CoA dehydrogenase: JWV26_24185.
12) 3-Oxododecanoyl-CoA <=> Decanoyl-CoA + Acetyl-CoA. Decanoyl-CoA + Acetyl-CoA <=> CoA + 3-Oxododecanoyl-CoA (R04742, EC 2.3.1.16). Catalysed by acetyl-CoA acyltransferase: JWV26_03190, fadA.
13) Decanoyl-CoA => trans-Dec-2-enoyl-CoA. Decanoyl-CoA + FAD <=> trans-Dec-2-enoyl-CoA + FADH2 (R04754, EC 1.3.8.7, 1.3.8.8, 1.3.99.-). Catalysed by acyl-CoA dehydrogenase: JWV26_02660, JWV26_13820, JWV26_20815, JWV26_21425; long-chain-acyl-CoA dehydrogenase: JWV26_01795, JWV26_15485; acyl-CoA dehydrogenase: JWV26_00415.
14) trans-Dec-2-enoyl-CoA <=> (S)-Hydroxydecanoyl-CoA. (S)-Hydroxydecanoyl-CoA <=> trans-Dec-2-enoyl-CoA + H2O (R04744, EC 4.2.1.17). Catalysed by 3-hydroxyacyl-CoA dehydrogenase / enoyl-CoA hydratase / 3-hydroxybutyryl-CoA epimerase: JWV26_21055; 3-hydroxyacyl-CoA dehydrogenase / enoyl-CoA hydratase / 3-hydroxybutyryl-CoA epimerase / enoyl-CoA isomerase: fadB.
15) (S)-Hydroxydecanoyl-CoA <=> 3-Oxodecanoyl-CoA. (S)-Hydroxydecanoyl-CoA + NAD+ <=> 3-Oxodecanoyl-CoA + NADH + H+ (R04743, EC 1.1.1.35). Catalysed by 3-hydroxyacyl-CoA dehydrogenase: JWV26_24185.
16) 3-Oxodecanoyl-CoA <=> Octanoyl-CoA + Acetyl-CoA. Octanoyl-CoA + Acetyl-CoA <=> CoA + 3-Oxodecanoyl-CoA (R03778, EC 2.3.1.16). Catalysed by acetyl-CoA acyltransferase: JWV26_03190, fadA.
17) Octanoyl-CoA => trans-Oct-2-enoyl-CoA. Octanoyl-CoA + FAD <=> trans-Oct-2-enoyl-CoA + FADH2 (R03777, EC 1.3.8.7, 1.3.8.8, 1.3.99.-). Catalysed by acyl-CoA dehydrogenase: JWV26_02660, JWV26_13820, JWV26_20815, JWV26_21425; long-chain-acyl-CoA dehydrogenase: JWV26_01795, JWV26_15485; acyl-CoA dehydrogenase: JWV26_00415.
18) trans-Oct-2-enoyl-CoA <=> (S)-3-Hydroxyoctanoyl-CoA. (S)-3-Hydroxyoctanoyl-CoA <=> trans-Oct-2-enoyl-CoA + H2O (R04746, EC 4.2.1.17). Catalysed by 3-hydroxyacyl-CoA dehydrogenase / enoyl-CoA hydratase / 3-hydroxybutyryl-CoA epimerase: JWV26_21055; 3-hydroxyacyl-CoA dehydrogenase / enoyl-CoA hydratase / 3-hydroxybutyryl-CoA epimerase / enoyl-CoA isomerase: fadB.
19) (S)-3-Hydroxyoctanoyl-CoA <=> 3-Oxooctanoyl-CoA. (S)-3-Hydroxyoctanoyl-CoA + NAD+ <=> 3-Oxooctanoyl-CoA + NADH + H+ (R04745, EC 1.1.1.35). Catalysed by 3-hydroxyacyl-CoA dehydrogenase / enoyl-CoA hydratase / 3-hydroxybutyryl-CoA epimerase: JWV26_21055; 3-hydroxyacyl-CoA dehydrogenase / enoyl-CoA hydratase / 3-hydroxybutyryl-CoA epimerase / enoyl-CoA isomerase: fadB; 3-hydroxyacyl-CoA dehydrogenase: JWV26_24185.
20) 3-Oxooctanoyl-CoA <=> Hexanoyl-CoA + Acetyl-CoA. Hexanoyl-CoA + Acetyl-CoA <=> CoA + 3-Oxooctanoyl-CoA (R04747, EC 2.3.1.16). Catalysed by acetyl-CoA acyltransferase: JWV26_03190, fadA.
21) Hexanoyl-CoA => trans-Hex-2-enoyl-CoA. Hexanoyl-CoA + FAD <=> trans-Hex-2-enoyl-CoA + FADH2 (R04751, EC 1.3.8.1, 1.3.8.7, 1.3.8.8, 1.3.99.-). Catalysed by butyryl-CoA dehydrogenase: JWV26_23405; acyl-CoA dehydrogenase: JWV26_02660, JWV26_13820, JWV26_20815, JWV26_21425; long-chain-acyl-CoA dehydrogenase: JWV26_01795, JWV26_15485; acyl-CoA dehydrogenase: JWV26_00415.
22) trans-Hex-2-enoyl-CoA <=> (S)-Hydroxyhexanoyl-CoA. (S)-Hydroxyhexanoyl-CoA <=> trans-Hex-2-enoyl-CoA + H2O (R04749, EC 4.2.1.17). Catalysed by 3-hydroxyacyl-CoA dehydrogenase / enoyl-CoA hydratase / 3-hydroxybutyryl-CoA epimerase: JWV26_21055; 3-hydroxyacyl-CoA dehydrogenase / enoyl-CoA hydratase / 3-hydroxybutyryl-CoA epimerase / enoyl-CoA isomerase: fadB.
23) (S)-Hydroxyhexanoyl-CoA <=> 3-Oxohexanoyl-CoA. (S)-Hydroxyhexanoyl-CoA + NAD+ <=> 3-Oxohexanoyl-CoA + NADH + H+ (R04748, EC 1.1.1.35). Catalysed by 3-hydroxyacyl-CoA dehydrogenase / enoyl-CoA hydratase / 3-hydroxybutyryl-CoA epimerase: JWV26_21055; 3-hydroxyacyl-CoA dehydrogenase / enoyl-CoA hydratase / 3-hydroxybutyryl-CoA epimerase / enoyl-CoA isomerase: fadB; 3-hydroxyacyl-CoA dehydrogenase: JWV26_24185.
24) 3-Oxohexanoyl-CoA <=> Butanoyl-CoA + Acetyl-CoA. Acetyl-CoA + Butanoyl-CoA <=> CoA + 3-Oxohexanoyl-CoA (R01177, EC 2.3.1.16, 2.3.1.9). Catalysed by acetyl-CoA C-acetyltransferase: JWV26_05335, JWV26_06150, JWV26_14635, JWV26_16430, JWV26_21050, JWV26_23410; acetyl-CoA acyltransferase: JWV26_03190, fadA.
25) Butanoyl-CoA => Crotonoyl-CoA. Butanoyl-CoA + FAD <=> FADH2 + Crotonoyl-CoA (R01175, EC 1.3.8.1, 1.3.8.7, 1.3.99.-). Catalysed by butyryl-CoA dehydrogenase: JWV26_23405; acyl-CoA dehydrogenase: JWV26_02660, JWV26_13820, JWV26_20815, JWV26_21425; acyl-CoA dehydrogenase: JWV26_00415.
26) Crotonoyl-CoA <=> (S)-3-Hydroxybutanoyl-CoA. (S)-3-Hydroxybutanoyl-CoA <=> Crotonoyl-CoA + H2O (R03026, EC 4.2.1.17). Catalysed by 3-hydroxyacyl-CoA dehydrogenase / enoyl-CoA hydratase / 3-hydroxybutyryl-CoA epimerase: JWV26_21055; 3-hydroxyacyl-CoA dehydrogenase / enoyl-CoA hydratase / 3-hydroxybutyryl-CoA epimerase / enoyl-CoA isomerase: fadB.
27) (S)-3-Hydroxybutanoyl-CoA <=> Acetoacetyl-CoA. (S)-3-Hydroxybutanoyl-CoA + NAD+ <=> Acetoacetyl-CoA + NADH + H+ (R01975, EC 1.1.1.35). Catalysed by 3-hydroxyacyl-CoA dehydrogenase / enoyl-CoA hydratase / 3-hydroxybutyryl-CoA epimerase: JWV26_21055; 3-hydroxyacyl-CoA dehydrogenase / enoyl-CoA hydratase / 3-hydroxybutyryl-CoA epimerase / enoyl-CoA isomerase: fadB; 3-hydroxyacyl-CoA dehydrogenase: JWV26_24185.
28) Acetoacetyl-CoA <=> Acetyl-CoA. 2 Acetyl-CoA <=> CoA + Acetoacetyl-CoA (R00238, EC 2.3.1.16, 2.3.1.9). Catalysed by acetyl-CoA C-acetyltransferase: JWV26_05335, JWV26_06150, JWV26_14635, JWV26_16430, JWV26_21050, JWV26_23410; acetyl-CoA acyltransferase: JWV26_03190, fadA.

Further reactions
  Hexadecanoic acid <=> Palmitoyl-CoA. ATP + Hexadecanoic acid + CoA <=> AMP + Palmitoyl-CoA + Diphosphate (R01280, EC 6.2.1.3). Catalysed by long-chain-fatty-acid---CoA ligase: JWV26_01785, JWV26_18140, JWV26_18145, JWV26_21300.
  (S)-3-Hydroxybutanoyl-CoA <=> (R)-3-Hydroxybutanoyl-CoA (R03276, EC 5.1.2.3). Catalysed by 3-hydroxyacyl-CoA dehydrogenase / enoyl-CoA hydratase / 3-hydroxybutyryl-CoA epimerase: JWV26_21055; 3-hydroxyacyl-CoA dehydrogenase / enoyl-CoA hydratase / 3-hydroxybutyryl-CoA epimerase / enoyl-CoA isomerase: fadB.
  Glutaryl-CoA => Crotonoyl-CoA. Glutaryl-CoA + FAD <=> FADH2 + Crotonoyl-CoA + CO2 (R02487, EC 1.3.8.6). Catalysed by glutaryl-CoA dehydrogenase: JWV26_09165.
  cis,cis-3,6-Dodecadienoyl-CoA <=> trans,cis-Lauro-2,6-dienoyl-CoA (R04756, EC 5.3.3.8). Catalysed by 3-hydroxyacyl-CoA dehydrogenase / enoyl-CoA hydratase / 3-hydroxybutyryl-CoA epimerase / enoyl-CoA isomerase: fadB.
  Primary alcohol <=> Aldehyde. Primary alcohol + NAD+ <=> Aldehyde + NADH + H+ (R00623, EC 1.1.1.1). Catalysed by S-(hydroxymethyl)glutathione dehydrogenase / alcohol dehydrogenase: JWV26_02085; alcohol dehydrogenase, propanol-preferring: adhP (JWV26_10775).
  Fatty acid => omega-Hydroxy fatty acid. Fatty acid + Oxygen + 2 Reduced rubredoxin + 2 H+ <=> omega-Hydroxy fatty acid + 2 Oxidized rubredoxin + H2O (R01347, EC 1.14.15.3). Catalysed by alkane 1-monooxygenase: JWV26_00670.
  Oxidized rubredoxin => Reduced rubredoxin. 2 Reduced rubredoxin + NAD+ + H+ <=> 2 Oxidized rubredoxin + NADH (R02000, EC 1.18.1.1). Catalysed by rubredoxin---NAD+ reductase: JWV26_09015, JWV26_11725.
  Reduced rubredoxin + Alkane => Primary alcohol + Oxidized rubredoxin. Alkane + 2 Reduced rubredoxin + Oxygen + 2 H+ <=> 2 Oxidized rubredoxin + Primary alcohol + H2O (R02281, EC 1.14.15.3). Catalysed by alkane 1-monooxygenase: JWV26_00670.

Modules complete in this genome
  beta-Oxidation, acyl-CoA synthesis (M00086)
  beta-Oxidation (M00087)
